Carbamoyl phosphate degradation in Anaerostipes caccae L1-92

Class: Metabolic intermediate metabolism. Proteins placed by automatic annotation (unreviewed entries).

Sub-pathway: CO(2) and NH(3) from carbamoyl phosphate
Step 1 of 1: carbamate kinase (EC 2.7.2.2). Genes: arcC (ANACAC_03787, B0MJH5)
  hydrogencarbonate + NH4(+) + ATP = carbamoyl phosphate + ADP + H2O + H(+) [RHEA:10152]
